DNA replication in Poecilia mexicana

Class: Genetic information processing. Proteins placed by automatic annotation (unreviewed entries).

Member: ribonucleoside-diphosphate reductase (EC 1.17.4.1). Genes: ENSPMEG00000001231.1 (A0A3B3WCP4), ENSPMEG00000012823.1 (A0A3B3X712)
  a 2'-deoxyribonucleoside 5'-diphosphate + [thioredoxin]-disulfide + H2O = a ribonucleoside 5'-diphosphate + [thioredoxin]-dithiol [RHEA:23252]
